A KEGG organism pathway
Organism: Anaerohalosphaera lusitana (Prokaryotes > Bacteria > Planctomycetota > Anaerohalosphaera)
The steps and any description are KEGG's general ones. This genome's genes are matched to them by orthology.

Reaction sequence 1:
1) L-Serine <=> O-Acetyl-L-serine. L-Serine + Acetyl-CoA <=> O-Acetyl-L-serine + CoA (R00586, EC 2.3.1.30). Catalysed by serine O-acetyltransferase: cysE (STSP2_02790).
2) O-Acetyl-L-serine + Hydrogen sulfide => L-Cysteine. O-Acetyl-L-serine + Hydrogen sulfide <=> L-Cysteine + Acetate (R00897, EC 2.5.1.47). Catalysed by cysteine synthase: cysK1 (STSP2_02791).

Reaction sequence 2 (genes listed for only part of it):
1) L-Aspartate => 4-Phospho-L-aspartate. ATP + L-Aspartate <=> ADP + 4-Phospho-L-aspartate (R00480, EC 2.7.2.4). Catalysed by aspartate kinase: lysC (STSP2_01831).
2) 4-Phospho-L-aspartate => L-Aspartate 4-semialdehyde. L-Aspartate 4-semialdehyde + Orthophosphate + NADP+ <=> 4-Phospho-L-aspartate + NADPH + H+ (R02291, EC 1.2.1.11). Catalysed by aspartate-semialdehyde dehydrogenase: asd (STSP2_03399).
3) L-Aspartate 4-semialdehyde <=> L-Homoserine. L-Homoserine + NAD+ <=> L-Aspartate 4-semialdehyde + NADH + H+ (R01773, EC 1.1.1.3). Catalysed by homoserine dehydrogenase: hom (STSP2_02487). Alternatively: L-Homoserine + NADP+ <=> L-Aspartate 4-semialdehyde + NADPH + H+ (R01775, EC 1.1.1.3). Catalysed by homoserine dehydrogenase: hom.
4) L-Homoserine <=> O-Succinyl-L-homoserine. Succinyl-CoA + L-Homoserine <=> CoA + O-Succinyl-L-homoserine (R01777, EC 2.3.1.46). Catalysed by homoserine O-acetyltransferase/O-succinyltransferase: metX (STSP2_00095).
5) O-Succinyl-L-homoserine => L-Cystathionine. Reaction R03260. No gene is listed for this step.
6) From the product of step 3: L-Homoserine => O-Phospho-L-homoserine. Reaction R01771. No gene is listed for this step.
7) O-Phospho-L-homoserine => L-Cystathionine. Reaction R13363. No gene is listed for this step.
8) L-Cystathionine => L-Homocysteine. L-Cystathionine + H2O <=> L-Homocysteine + Ammonia + Pyruvate (R01286, EC 4.4.1.13). Catalysed by cysteine-S-conjugate beta-lyase: patB (STSP2_02106).
9) L-Homocysteine => L-Methionine. 5-Methyltetrahydrofolate + L-Homocysteine <=> Tetrahydrofolate + L-Methionine (R00946, EC 2.1.1.13). Catalysed by 5-methyltetrahydrofolate--homocysteine methyltransferase: yitJ_2 (STSP2_01841); methionine synthase / methylenetetrahydrofolate reductase (NADH): yitJ_1 (STSP2_00682).

Reaction sequence 3 (genes listed for only part of it):
1) L-Methionine => S-Adenosyl-L-methionine. Orthophosphate + Diphosphate + S-Adenosyl-L-methionine <=> ATP + L-Methionine + H2O (R00177, EC 2.5.1.6). Catalysed by S-adenosylmethionine synthetase: metK_1 (STSP2_01995), metK_2 (STSP2_02571).
2) S-Adenosyl-L-methionine => S-Adenosyl-L-homocysteine. Reaction R04858. No gene is listed for this step.
3) S-Adenosyl-L-homocysteine => L-Homocysteine. S-Adenosyl-L-homocysteine + H2O <=> Adenosine + L-Homocysteine (R00192, EC 3.13.2.1). Catalysed by adenosylhomocysteinase: ahcY_1 (STSP2_01746), ahcY_2 (STSP2_01993).
4) L-Serine + L-Homocysteine => L-Cystathionine. Reaction R01290. No gene is listed for this step.

Further reactions:
5'-Methylthioadenosine => S-Methyl-5-thio-D-ribose 1-phosphate. 5'-Methylthioadenosine + Orthophosphate <=> Adenine + S-Methyl-5-thio-D-ribose 1-phosphate (R01402, EC 2.4.2.28). Catalysed by 5'-methylthioadenosine phosphorylase: mtnP (STSP2_00870).
S-Methyl-5-thio-D-ribose 1-phosphate <=> S-Methyl-5-thio-D-ribulose 1-phosphate (R04420, EC 5.3.1.23). Catalysed by methylthioribose-1-phosphate isomerase: mtnA (STSP2_00489).
Methanethiol => L-Methionine. O-Acetyl-L-homoserine + Methanethiol <=> L-Methionine + Acetate (R00651, EC 2.5.1.49). Catalysed by O-acetylhomoserine (thiol)-lyase: mdeA (STSP2_02788).
L-Homoserine => O-Acetyl-L-homoserine. Acetyl-CoA + L-Homoserine <=> CoA + O-Acetyl-L-homoserine (R01776, EC 2.3.1.31). Catalysed by homoserine O-acetyltransferase/O-succinyltransferase: metX.
O-Acetyl-L-homoserine => L-Homocysteine. O-Acetyl-L-homoserine + Hydrogen sulfide <=> L-Homocysteine + Acetate (R01287, EC 2.5.1.49). Catalysed by O-acetylhomoserine (thiol)-lyase: mdeA.
O-Acetyl-L-homoserine => L-Homocysteine. O-Acetyl-L-homoserine + Thiosulfate + Thioredoxin + H+ <=> L-Homocysteine + Sulfite + Thioredoxin disulfide + Acetate (R02026). Catalysed by O-acetylhomoserine (thiol)-lyase: mdeA.
2-Oxobutanoate <=> (S)-2-Aminobutanoate. (S)-2-Aminobutanoate + 2-Oxoglutarate <=> 2-Oxobutanoate + L-Glutamate (R10991, EC 2.6.1.42). Catalysed by branched-chain amino acid aminotransferase: dat_1 (STSP2_00897), ilvE (STSP2_03471).
L-Cysteine <=> Pyruvate. L-Cysteine + H2O <=> Hydrogen sulfide + Pyruvate + Ammonia (R00782, EC 4.4.1.13). Catalysed by cysteine-S-conjugate beta-lyase: patB.
3-Sulfino-L-alanine => 3-Sulfinylpyruvate. 3-Sulfino-L-alanine + 2-Oxoglutarate <=> 3-Sulfinylpyruvate + L-Glutamate (R02619, EC 2.6.1.1). Catalysed by aspartate aminotransferase: STSP2_02185, patA (STSP2_02342).
L-Cysteine <=> Mercaptopyruvate. L-Cysteine + 2-Oxoglutarate <=> Mercaptopyruvate + Glutamate (R00896, EC 2.6.1.1). Catalysed by aspartate aminotransferase: STSP2_02185, patA.
L-Cysteate <=> 3-Sulfopyruvate. L-Cysteate + 2-Oxoglutarate <=> 3-Sulfopyruvate + L-Glutamate (R02433, EC 2.6.1.1). Catalysed by aspartate aminotransferase: STSP2_02185, patA.
L-Cystine => Thiocysteine. L-Cystine + H2O <=> Pyruvate + Ammonia + Thiocysteine (R02408, EC 4.4.1.13). Catalysed by cysteine-S-conjugate beta-lyase: patB.
3-Phosphonooxypyruvate <=> 3-Phospho-D-glycerate. 3-Phospho-D-glycerate + NAD+ <=> 3-Phosphonooxypyruvate + NADH + H+ (R01513, EC 1.1.1.95). Catalysed by D-3-phosphoglycerate dehydrogenase / 2-oxoglutarate reductase: serA (STSP2_01699).
O-Phospho-L-serine => L-Cysteine. O-Phospho-L-serine + Hydrogen sulfide <=> L-Cysteine + Orthophosphate (R07274, EC 2.5.1.47). Catalysed by cysteine synthase: cysK1.
L-Methionine S-oxide => L-Methionine. L-Methionine + Thioredoxin disulfide + H2O <=> L-Methionine S-oxide + Thioredoxin (R02025, EC 1.8.4.14). Catalysed by L-methionine (R)-S-oxide reductase: msrC (STSP2_03107).

This pathway is Cysteine and methionine metabolism - Anaerohalosphaera lusitana.
KEGG pathway alus00270
Class: Metabolism > Amino acid metabolism

Cysteine and methionine are sulfur-containing amino acids. Cysteine is synthesized from serine through different pathways in different organism groups. In bacteria and plants, cysteine is converted from serine (via acetylserine) by transfer of hydrogen sulfide. In animals, methionine-derived homocysteine is used as sulfur source and its condensation product with serine (cystathionine) is converted to cysteine. Cysteine is metabolized to pyruvate in multiple routes. Methionine is an essential amino acid, which animals cannot synthesize. In bacteria and plants, methionine is synthesized from aspartate. S-Adenosylmethionine (SAM), synthesized from methionine and ATP, is a methyl group donor in many important transfer reactions including DNA methylation for regulation of gene expression. SAM may also be used to regenerate methionine in the methionine salvage pathway.

Modules complete in this genome:
Cysteine biosynthesis, serine => cysteine (M00021)
